Protein biosynthesis > ribosome biogenesis > small ribosomal subunit (SSU) > SSU proteome > component RPS3a
Lolium perenne, MapMan bin assignment (PLAZA 5.0)

Identifier: 17.1.3.1.4
Parent bin: Protein biosynthesis > ribosome biogenesis > small ribosomal subunit (SSU) > SSU proteome

Genes assigned to this bin (2):
- V3.Lp_chr1_0G6732
- V3.Lp_chr4_0G24374
